KBase model GCF_000147875.1: D-Glutamine and D-glutamate metabolism
Organism: Methanolacinia petrolearia DSM 11571
3 reactions.
The model file names no subsystems; reactions are grouped by the subsystem or pathway that their identifiers have in BiGG, VMH, KEGG or MetaCyc, so a group may be only a fragment of its pathway.

1. glutamate racemase, EC 5.1.1.3
   L-Glutamate => D-Glutamate  (cytosol)

2. UDP-N-acetylmuramoyl-L-alanine:D-glutamate ligase(ADP-forming), EC 6.3.2.9
   ATP + D-Glutamate + UDP-N-acetylmuramoyl-L-alanine => ADP + Phosphate + H+ + UDP-N-acetylmuramoyl-L-alanyl-D-glutamate  (cytosol)

3. UDP-N-acetylmuramate:L-alanine ligase (ADP-forming), EC 6.3.2.8
   ATP + L-Alanine + UDP-MurNAc => ADP + Phosphate + H+ + UDP-N-acetylmuramoyl-L-alanine  (cytosol)